Tricarboxylic acid cycle in Egibacter rhizosphaerae

Class: Carbohydrate metabolism. Proteins placed by automatic annotation (unreviewed entries).

Sub-pathway: (S)-malate from fumarate
Step 1 of 1: fumarate hydratase (EC 4.2.1.2). Genes: fumC (ER308_17180, A0A411YJ05)
  (S)-malate = fumarate + H2O [RHEA:12460]

Sub-pathway: isocitrate from oxaloacetate
Step 1 of 2: citrate synthase (unknown stereospecificity) (EC 2.3.3.16); citrate (Si)-synthase (EC 2.3.3.1). Genes: ER308_01060 (A0A411YAS3), ER308_16480 (A0A411YI99)
  oxaloacetate + acetyl-CoA + H2O = citrate + CoA + H(+) [RHEA:16845]
Step 2 of 2: aconitate hydratase (EC 4.2.1.3). Genes: acnA (ER308_00915, A0A411YAP3), acnA (ER308_13995, A0A411YLF3)
  citrate = D-threo-isocitrate [RHEA:10336]

Sub-pathway: succinyl-CoA from 2-oxoglutarate (dehydrogenase route)
Step 1 of 1: dihydrolipoyllysine-residue succinyltransferase (EC 2.3.1.61); oxoglutarate dehydrogenase (succinyl-transferring) (EC 1.2.4.2). Genes: ER308_07495 (A0A411YE09)
  N(6)-[(R)-dihydrolipoyl]-L-lysyl-[protein] + succinyl-CoA = N(6)-[(R)-S(8)-succinyldihydrolipoyl]-L-lysyl-[protein] + CoA [RHEA:15213]
  N(6)-[(R)-lipoyl]-L-lysyl-[protein] + 2-oxoglutarate + H(+) = N(6)-[(R)-S(8)-succinyldihydrolipoyl]-L-lysyl-[protein] + CO2 [RHEA:12188]

Sub-pathway: succinate from succinyl-CoA (ligase route)
Step 1 of 1: succinate--CoA ligase (ADP-forming) (EC 6.2.1.5); succinate--CoA ligase (GDP-forming) (EC 6.2.1.4). Genes: sucD (ER308_14240, A0A411YH91), sucC (ER308_14235, A0A411YHP6)
  succinate + ATP + CoA = succinyl-CoA + ADP + phosphate [RHEA:17661]
  GTP + succinate + CoA = succinyl-CoA + GDP + phosphate [RHEA:22120]

Not placed at a step:
Other members. Genes: ER308_16475 (A0A411YIF6)
